Organism: Silvibacterium dinghuense. Proteins placed by automatic annotation (unreviewed entries).

Member: phosphoenolpyruvate carboxykinase (GTP) (EC 4.1.1.32). Genes: pckG (ESZ00_18580, A0A4Q1S8N6)
  oxaloacetate + GTP = phosphoenolpyruvate + GDP + CO2 [RHEA:10388]
Member: glucose-6-phosphate isomerase (EC 5.3.1.9). Genes: pgi (ESZ00_01165, A0A4Q1SGC5)
  alpha-D-glucose 6-phosphate = beta-D-fructose 6-phosphate [RHEA:11816]
Member: triose-phosphate isomerase (EC 5.3.1.1). Genes: tpiA (ESZ00_10675, A0A4Q1SCY5)
  D-glyceraldehyde 3-phosphate = dihydroxyacetone phosphate [RHEA:18585]

Pathway: gluconeogenesis (carbohydrate biosynthesis) in Silvibacterium dinghuense.
